L-proline biosynthesis in Allorhizobium borbori

Class: Amino-acid biosynthesis. Proteins placed by automatic annotation (unreviewed entries).

Sub-pathway: L-glutamate 5-semialdehyde from L-glutamate
Step 1 of 2: glutamate 5-kinase (EC 2.7.2.11). Genes: proB (GGQ66_002742, A0A7W6P2T5)
  L-glutamate + ATP = L-glutamyl 5-phosphate + ADP [RHEA:14877]
Step 2 of 2: glutamate-5-semialdehyde dehydrogenase (EC 1.2.1.41). Genes: proA (GGQ66_002741, A0A7W6P222)
  L-glutamate 5-semialdehyde + phosphate + NADP(+) = L-glutamyl 5-phosphate + NADPH + H(+) [RHEA:19541]

Sub-pathway: L-proline from L-glutamate 5-semialdehyde
Step 1 of 1: pyrroline-5-carboxylate reductase (EC 1.5.1.2). Genes: proC (GGQ66_003336, A0A7W6K436)
  L-proline + NADP(+) = (S)-1-pyrroline-5-carboxylate + NADPH + 2 H(+) [RHEA:14109]
  L-proline + NAD(+) = (S)-1-pyrroline-5-carboxylate + NADH + 2 H(+) [RHEA:14105]
